Organism: Bombus impatiens. Proteins placed by automatic annotation (unreviewed entries).

Sub-pathway: 7,8-dihydroneopterin triphosphate from GTP
Step 1 of 1: GTP cyclohydrolase I (EC 3.5.4.16). Genes: LOC105682126 (A0A6P3V772)
  GTP + H2O = 7,8-dihydroneopterin 3'-triphosphate + formate + H(+) [RHEA:17473]

Pathway: 7,8-dihydroneopterin triphosphate biosynthesis (cofactor biosynthesis) in Bombus impatiens.
